Clusters of the STRING functional association network
Organism: Babesia bigemina

RNA polymerase III complex, and RNA Polymerase I Transcription Initiation: BBBOND_0107150, BBBOND_0200280, BBBOND_0200980, BBBOND_0106660, BBBOND_0102030, BBBOND_0203090, BBBOND_0302350, BBBOND_0211190, BBBOND_0203460, BBBOND_0308320, BBBOND_0310760, BBBOND_0109030, BBBOND_0310950, BBBOND_0300390, BBBOND_0201270, BBBOND_0201970, BBBOND_0313690, BBBOND_0306380, BBBOND_0209780, BBBOND_0211320, BBBOND_0401860
RNA polymerase III complex: BBBOND_0200280, BBBOND_0200980, BBBOND_0102030, BBBOND_0203090, BBBOND_0302350, BBBOND_0211190, BBBOND_0308320, BBBOND_0109030, BBBOND_0300390, BBBOND_0201270, BBBOND_0313690, BBBOND_0306380, BBBOND_0209780
RNA polymerase III complex: BBBOND_0200980, BBBOND_0102030, BBBOND_0203090, BBBOND_0308320, BBBOND_0109030, BBBOND_0201270, BBBOND_0306380, BBBOND_0209780
RNA Polymerase I Transcription Initiation: BBBOND_0107150, BBBOND_0106660, BBBOND_0203460, BBBOND_0310760, BBBOND_0310950, BBBOND_0201970, BBBOND_0211320, BBBOND_0401860
RNA polymerase II transcription regulator complex, and TATA-box binding protein: BBBOND_0102350, BBBOND_0105400, BBBOND_0102770, BBBOND_0110610, BBBOND_0106310, BBBOND_0208400, BBBOND_0103395, BBBOND_0209640, BBBOND_0104530, BBBOND_0302750, BBBOND_0110970, BBBOND_0111220, BBBOND_0100140, BBBOND_0104590, BBBOND_0304400, BBBOND_0312290, BBBOND_0210880, MED6, BBBOND_0405130, BBBOND_0402850, BBBOND_0307330, BBBOND_0303940, BBBOND_0312730
Basal transcription factors: BBBOND_0102350, BBBOND_0105400, BBBOND_0102770, BBBOND_0110610, BBBOND_0208400, BBBOND_0209640, BBBOND_0104530, BBBOND_0302750, BBBOND_0110970, BBBOND_0111220, BBBOND_0100140, BBBOND_0104590, BBBOND_0304400, BBBOND_0210880, BBBOND_0405130, BBBOND_0402850, BBBOND_0307330, BBBOND_0312730
Transcription factor TFIIH holo complex, and RNA Polymerase II Transcription Initiation: BBBOND_0102350, BBBOND_0105400, BBBOND_0102770, BBBOND_0110610, BBBOND_0110970, BBBOND_0100140, BBBOND_0104590, BBBOND_0405130, BBBOND_0402850, BBBOND_0307330, BBBOND_0312730
Transcription factor TFIIH holo complex: BBBOND_0102350, BBBOND_0105400, BBBOND_0110970, BBBOND_0104590, BBBOND_0405130
Transcription factor TFIID complex, and TATA-box binding protein: BBBOND_0208400, BBBOND_0104530, BBBOND_0302750, BBBOND_0304400, BBBOND_0210880
Mixed, incl. Preribosome, small subunit precursor, and Small ribosomal subunit: BBBOND_0203050, BBBOND_0206060, BBBOND_0207710, BBBOND_0209100, BBBOND_0106430, BBBOND_0211570, BBBOND_0305090, BBBOND_0210900, BBBOND_0100240, BBBOND_0203610, BBBOND_0305550, BBBOND_0313090, BBBOND_0313140, BBBOND_0201520, BBBOND_0304380, BBBOND_0302490, BBBOND_0310980
RNA Polymerase II Transcription Elongation, and FACT complex: BBBOND_0102750, BBBOND_0202030, BBBOND_0202700, BBBOND_0207090, BBBOND_0207580, BBBOND_0202790, BBBOND_0107870, BBBOND_0300430, BBBOND_0303350, BBBOND_0308100, BBBOND_0301460, BBBOND_0308610, BBBOND_0205720, BBBOND_0309660, BBBOND_0206320, BBBOND_0307810, BBBOND_0311050, BBBOND_0405200, BBBOND_0301480, BBBOND_0203680, BBBOND_0303330, BBBOND_0304720, BBBOND_0205680, BBBOND_0209680, BBBOND_0302940, BBBOND_0403920, BBBOND_0308240, BBBOND_0403580
RNA Polymerase II Transcription Elongation, and FACT complex: BBBOND_0102750, BBBOND_0202030, BBBOND_0202700, BBBOND_0207090, BBBOND_0207580, BBBOND_0202790, BBBOND_0303350, BBBOND_0308100, BBBOND_0301460, BBBOND_0308610, BBBOND_0205720, BBBOND_0309660, BBBOND_0206320, BBBOND_0311050, BBBOND_0405200, BBBOND_0301480, BBBOND_0203680, BBBOND_0303330, BBBOND_0304720, BBBOND_0205680, BBBOND_0209680, BBBOND_0302940, BBBOND_0403580
Transcription elongation factor complex, and RNA Polymerase II Transcription Elongation: BBBOND_0102750, BBBOND_0202030, BBBOND_0202700, BBBOND_0207580, BBBOND_0202790, BBBOND_0303350, BBBOND_0308100, BBBOND_0301460, BBBOND_0205720, BBBOND_0206320, BBBOND_0311050, BBBOND_0203680, BBBOND_0304720, BBBOND_0205680, BBBOND_0209680, BBBOND_0302940, BBBOND_0403580
Transcription elongation factor complex, and RNA polymerase II, core complex: BBBOND_0102750, BBBOND_0202030, BBBOND_0202700, BBBOND_0202790, BBBOND_0308100, BBBOND_0205720, BBBOND_0206320, BBBOND_0311050, BBBOND_0304720, BBBOND_0209680, BBBOND_0302940, BBBOND_0403580
RNA polymerase II, core complex, and RNA polymerase Rpb2, domain 5: BBBOND_0102750, BBBOND_0202030, BBBOND_0308100, BBBOND_0205720, BBBOND_0206320, BBBOND_0311050
Preribosome, small subunit precursor, and Small ribosomal subunit: BBBOND_0203050, BBBOND_0207710, BBBOND_0209100, BBBOND_0305090, BBBOND_0210900, BBBOND_0100240, BBBOND_0203610, BBBOND_0305550, BBBOND_0313090, BBBOND_0313140, BBBOND_0201520, BBBOND_0302490
Transcription elongation factor complex: BBBOND_0202700, BBBOND_0202790, BBBOND_0304720, BBBOND_0302940, BBBOND_0403580
Mixed, incl. K homology domain superfamily, prokaryotic type, and Receptor: BBBOND_0203050, BBBOND_0209100, BBBOND_0305550, BBBOND_0201520, BBBOND_0302490
HIT domain, and SANT domain: BBBOND_0301820, BBBOND_0105790, BBBOND_0400740, BBBOND_0404070, BBBOND_0405790
Processing of Intronless Pre-mRNAs, and YTH domain: BBBOND_0100060, BBBOND_0102410, BBBOND_0103350, BBBOND_0201780, BBBOND_0106260, BBBOND_0205460, BBBOND_0201090, BBBOND_0202190, BBBOND_0204800, BBBOND_0207420, BBBOND_0300270, BBBOND_0308590, BBBOND_0308270, BBBOND_0105390, BBBOND_0308410, BBBOND_0111230, BBBOND_0405580, BBBOND_0211590, BBBOND_0402620, BBBOND_0306090, BBBOND_0308535
Processing of Intronless Pre-mRNAs, and YTH domain containing protein: BBBOND_0100060, BBBOND_0102410, BBBOND_0103350, BBBOND_0201780, BBBOND_0106260, BBBOND_0205460, BBBOND_0201090, BBBOND_0204800, BBBOND_0300270, BBBOND_0308270, BBBOND_0105390, BBBOND_0308410, BBBOND_0405580, BBBOND_0402620, BBBOND_0306090
mRNA polyadenylation, and Zinc finger, CCHC-type: BBBOND_0100060, BBBOND_0102410, BBBOND_0308270, BBBOND_0105390, BBBOND_0405580
Processing of Intronless Pre-mRNAs: BBBOND_0103350, BBBOND_0106260, BBBOND_0205460, BBBOND_0308410, BBBOND_0402620
Mismatch repair, and DNA Double-Strand Break Repair: BBBOND_0102250, BBBOND_0101720, BBBOND_0104970, BBBOND_0103810, BBBOND_0106760, BBBOND_0201200, BBBOND_0108300, BBBOND_0203740, BBBOND_0108650, BBBOND_0202450, BBBOND_0111100, BBBOND_0200590, BBBOND_0101830, BBBOND_0102430, BBBOND_0202440, BBBOND_0211250, BBBOND_0300460, FEN1, BBBOND_0208110, BBBOND_0110470, BBBOND_0100790, BBBOND_0304960, BBBOND_0300170, BBBOND_0204120, BBBOND_0309940, BBBOND_0104790, BBBOND_0205070, BBBOND_0303710, BBBOND_0106190, BBBOND_0106390, BBBOND_0312660, BBBOND_0309550, BBBOND_0404600, BBBOND_0302830, BBBOND_0402260, BBBOND_0306030, BBBOND_0211490, BBBOND_0212220, BBBOND_0303840, BBBOND_0306140, BBBOND_0404800, BBBOND_0405180, BBBOND_0405380, BBBOND_0401120, BBBOND_0404520
Lagging Strand Synthesis, and Epsilon DNA polymerase complex: BBBOND_0104970, BBBOND_0103810, BBBOND_0106760, BBBOND_0202450, BBBOND_0111100, BBBOND_0202440, FEN1, BBBOND_0304960, BBBOND_0300170, BBBOND_0309940, BBBOND_0205070, BBBOND_0303710, BBBOND_0106190, BBBOND_0106390, BBBOND_0312660, BBBOND_0404600, BBBOND_0306030, BBBOND_0303840, BBBOND_0404800, BBBOND_0405180, BBBOND_0401120, BBBOND_0404520
Processive synthesis on the lagging strand, and Epsilon DNA polymerase complex: BBBOND_0104970, BBBOND_0103810, BBBOND_0106760, BBBOND_0202440, FEN1, BBBOND_0309940, BBBOND_0205070, BBBOND_0303710, BBBOND_0106190, BBBOND_0312660, BBBOND_0404800, BBBOND_0405180, BBBOND_0401120, BBBOND_0404520
Replisome: BBBOND_0104970, BBBOND_0309940, BBBOND_0303710, BBBOND_0106190, BBBOND_0401120, BBBOND_0404520
Preribosome, small subunit precursor, and Ribosomal protein S5: BBBOND_0207710, BBBOND_0210900, BBBOND_0100240, BBBOND_0203610, BBBOND_0313090
PCNA complex, and 5-flap endonuclease activity: BBBOND_0103810, BBBOND_0106760, FEN1, BBBOND_0404800, BBBOND_0405180
DNA polymerase III, clamp loader complex, gamma/delta/delta subunit, C-terminal: BBBOND_0202450, BBBOND_0111100, BBBOND_0304960, BBBOND_0404600, BBBOND_0303840
DNA Double-Strand Break Repair, and Mismatched DNA binding: BBBOND_0101720, BBBOND_0201200, BBBOND_0108300, BBBOND_0203740, BBBOND_0108650, BBBOND_0200590, BBBOND_0101830, BBBOND_0102430, BBBOND_0211250, BBBOND_0208110, BBBOND_0110470, BBBOND_0100790, BBBOND_0204120, BBBOND_0104790, BBBOND_0309550, BBBOND_0302830, BBBOND_0402260, BBBOND_0211490, BBBOND_0212220, BBBOND_0306140, BBBOND_0405380
HDR through Homologous Recombination (HRR), and Mre11 complex: BBBOND_0101720, BBBOND_0201200, BBBOND_0203740, BBBOND_0200590, BBBOND_0101830, BBBOND_0102430, BBBOND_0100790, BBBOND_0104790, BBBOND_0309550, BBBOND_0302830, BBBOND_0211490, BBBOND_0212220, BBBOND_0306140
HDR through Single Strand Annealing (SSA), and DNA topoisomerase, type IA: BBBOND_0101720, BBBOND_0200590, BBBOND_0101830, BBBOND_0100790, BBBOND_0302830, BBBOND_0211490, BBBOND_0212220
Mre11 complex, and DNA recombination and repair protein Rad51-like, C-terminal: BBBOND_0201200, BBBOND_0203740, BBBOND_0102430, BBBOND_0104790, BBBOND_0306140
Mismatched DNA binding: BBBOND_0108650, BBBOND_0208110, BBBOND_0204120, BBBOND_0402260, BBBOND_0405380
MCM domain, and Origin recognition complex: BBBOND_0104250, BBBOND_0103145, BBBOND_0107600, BBBOND_0203550, BBBOND_0101980, BBBOND_0300230, BBBOND_0301520, BBBOND_0100290, BBBOND_0200460, BBBOND_0309060, BBBOND_0105140, BBBOND_0107580, MCM7, BBBOND_0401080, BBBOND_0205080
Double-strand break repair via break-induced replication: BBBOND_0301520, BBBOND_0105140, BBBOND_0107580, MCM7, BBBOND_0401080
DNA replication origin binding: BBBOND_0203550, BBBOND_0300230, BBBOND_0100290, BBBOND_0200460, BBBOND_0309060
Restriction endonuclease type II-like, and 16S rRNA methyltransferase RsmB/F: BBBOND_0211550, BBBOND_0211660, BBBOND_0308760, BBBOND_0404250, BBBOND_0405665
Sister chromatid segregation, and Smc5-Smc6 complex: BBBOND_0102020, BBBOND_0200600, BBBOND_0203910, BBBOND_0206800, BBBOND_0210400, BBBOND_0201660, BBBOND_0312340, BBBOND_0402960, BBBOND_0202170, BBBOND_0205930, BBBOND_0305070, BBBOND_0401800
